# Rsa1.0_01318.1_g00003.1 targets

Organism: Raphanus sativus
Source: PlantRegMap
Method: promoter motif matches that lie in conserved elements or pass the FunTFBS conservation filter

Targets with a functional binding site (FunTFBS) (46):
Rsa1.0_00253.1_g00001.1, Rsa1.0_02146.1_g00002.1, Rsa1.0_00153.1_g00008.1, Rsa1.0_00016.1_g00084.1, Rsa1.0_05485.1_g00003.1, Rsa1.0_01117.1_g00008.1, Rsa1.0_02818.1_g00001.1, Rsa1.0_02038.1_g00002.1, Rsa1.0_00382.1_g00030.1, Rsa1.0_00862.1_g00004.1, Rsa1.0_00154.1_g00011.1, Rsa1.0_00051.1_g00032.1, Rsa1.0_14183.1_g00001.1, Rsa1.0_00533.1_g00002.1, Rsa1.0_02038.1_g00001.1, Rsa1.0_02803.1_g00002.1, Rsa1.0_02268.1_g00007.1, Rsa1.0_05365.1_g00001.1, Rsa1.0_00123.1_g00061.1, Rsa1.0_00336.1_g00023.1, Rsa1.0_00464.1_g00001.1, Rsa1.0_00315.1_g00008.1, Rsa1.0_02476.1_g00007.1, Rsa1.0_00426.1_g00002.1, Rsa1.0_00194.1_g00024.1,
Rsa1.0_02413.1_g00008.1, Rsa1.0_00013.1_g00014.1, Rsa1.0_06613.1_g00002.1, Rsa1.0_00191.1_g00001.1, Rsa1.0_00125.1_g00016.1, Rsa1.0_02859.1_g00002.1, Rsa1.0_00058.1_g00031.1, Rsa1.0_04073.1_g00001.1, Rsa1.0_01571.1_g00004.1, Rsa1.0_02008.1_g00004.1, Rsa1.0_03395.1_g00003.1, Rsa1.0_00404.1_g00006.1, Rsa1.0_02028.1_g00005.1, Rsa1.0_03979.1_g00002.1, Rsa1.0_00102.1_g00015.1, Rsa1.0_01493.1_g00006.1, Rsa1.0_01708.1_g00004.1, Rsa1.0_04499.1_g00001.1, Rsa1.0_04973.1_g00001.1, Rsa1.0_02905.1_g00004.1, Rsa1.0_03073.1_g00005.1

Targets with a motif in a conserved element (157):
Rsa1.0_00005.1_g00020.1, Rsa1.0_00009.1_g00045.1, Rsa1.0_00010.1_g00015.1, Rsa1.0_00014.1_g00005.1, Rsa1.0_00015.1_g00028.1, Rsa1.0_00015.1_g00045.1, Rsa1.0_00016.1_g00002.1, Rsa1.0_00018.1_g00017.1, Rsa1.0_00023.1_g00022.1, Rsa1.0_00028.1_g00026.1, Rsa1.0_00030.1_g00058.1, Rsa1.0_00034.1_g00032.1, Rsa1.0_00041.1_g00006.1, Rsa1.0_00041.1_g00035.1, Rsa1.0_00041.1_g00036.1, Rsa1.0_00056.1_g00026.1, Rsa1.0_00058.1_g00030.1, Rsa1.0_00065.1_g00026.1, Rsa1.0_00065.1_g00071.1, Rsa1.0_00077.1_g00029.1, Rsa1.0_00087.1_g00086.1, Rsa1.0_00097.1_g00031.1, Rsa1.0_00098.1_g00004.1, Rsa1.0_00099.1_g00008.1, Rsa1.0_00099.1_g00027.1,
Rsa1.0_00102.1_g00011.1, Rsa1.0_00104.1_g00032.1, Rsa1.0_00116.1_g00010.1, Rsa1.0_00119.1_g00034.1, Rsa1.0_00122.1_g00018.1, Rsa1.0_00123.1_g00012.1, Rsa1.0_00123.1_g00036.1, Rsa1.0_00135.1_g00023.1, Rsa1.0_00145.1_g00015.1, Rsa1.0_00182.1_g00013.1, Rsa1.0_00196.1_g00005.1, Rsa1.0_00201.1_g00036.1, Rsa1.0_00213.1_g00005.1, Rsa1.0_00213.1_g00030.1, Rsa1.0_00214.1_g00005.1, Rsa1.0_00218.1_g00003.1, Rsa1.0_00240.1_g00006.1, Rsa1.0_00243.1_g00024.1, Rsa1.0_00245.1_g00007.1, Rsa1.0_00249.1_g00016.1, Rsa1.0_00268.1_g00001.1, Rsa1.0_00273.1_g00025.1, Rsa1.0_00284.1_g00006.1, Rsa1.0_00301.1_g00053.1, Rsa1.0_00314.1_g00017.1,
Rsa1.0_00327.1_g00017.1, Rsa1.0_00341.1_g00036.1, Rsa1.0_00375.1_g00012.1, Rsa1.0_00387.1_g00049.1, Rsa1.0_00387.1_g00050.1, Rsa1.0_00391.1_g00010.1, Rsa1.0_00395.1_g00018.1, Rsa1.0_00408.1_g00018.1, Rsa1.0_00422.1_g00007.1, Rsa1.0_00437.1_g00015.1, Rsa1.0_00441.1_g00013.1, Rsa1.0_00446.1_g00010.1, Rsa1.0_00460.1_g00006.1, Rsa1.0_00464.1_g00017.1, Rsa1.0_00503.1_g00006.1, Rsa1.0_00504.1_g00014.1, Rsa1.0_00509.1_g00013.1, Rsa1.0_00529.1_g00006.1, Rsa1.0_00543.1_g00003.1, Rsa1.0_00556.1_g00028.1, Rsa1.0_00556.1_g00042.1, Rsa1.0_00574.1_g00001.1, Rsa1.0_00612.1_g00014.1, Rsa1.0_00612.1_g00015.1, Rsa1.0_00665.1_g00006.1,
Rsa1.0_00684.1_g00002.1, Rsa1.0_00707.1_g00006.1, Rsa1.0_00712.1_g00009.1, Rsa1.0_00763.1_g00002.1, Rsa1.0_00803.1_g00016.1, Rsa1.0_00807.1_g00009.1, Rsa1.0_00838.1_g00011.1, Rsa1.0_00882.1_g00003.1, Rsa1.0_00912.1_g00008.1, Rsa1.0_00947.1_g00010.1, Rsa1.0_00962.1_g00003.1, Rsa1.0_00964.1_g00014.1, Rsa1.0_00966.1_g00005.1, Rsa1.0_01093.1_g00009.1, Rsa1.0_01145.1_g00003.1, Rsa1.0_01145.1_g00004.1, Rsa1.0_01155.1_g00007.1, Rsa1.0_01201.1_g00002.1, Rsa1.0_01277.1_g00006.1, Rsa1.0_01311.1_g00008.1, Rsa1.0_01321.1_g00002.1, Rsa1.0_01344.1_g00009.1, Rsa1.0_01352.1_g00006.1, Rsa1.0_01451.1_g00004.1, Rsa1.0_01466.1_g00007.1,
Rsa1.0_01489.1_g00007.1, Rsa1.0_01513.1_g00001.1, Rsa1.0_01529.1_g00003.1, Rsa1.0_01559.1_g00009.1, Rsa1.0_01563.1_g00002.1, Rsa1.0_01566.1_g00005.1, Rsa1.0_01585.1_g00001.1, Rsa1.0_01667.1_g00008.1, Rsa1.0_01668.1_g00005.1, Rsa1.0_01716.1_g00004.1, Rsa1.0_01721.1_g00001.1, Rsa1.0_01779.1_g00002.1, Rsa1.0_01872.1_g00004.1, Rsa1.0_01951.1_g00005.1, Rsa1.0_01951.1_g00006.1, Rsa1.0_02015.1_g00006.1, Rsa1.0_02057.1_g00008.1, Rsa1.0_02207.1_g00006.1, Rsa1.0_02233.1_g00008.1, Rsa1.0_02283.1_g00002.1, Rsa1.0_02426.1_g00005.1, Rsa1.0_02544.1_g00005.1, Rsa1.0_02625.1_g00012.1, Rsa1.0_02666.1_g00003.1, Rsa1.0_03050.1_g00003.1,
Rsa1.0_03218.1_g00003.1, Rsa1.0_03281.1_g00003.1, Rsa1.0_03295.1_g00001.1, Rsa1.0_03309.1_g00003.1, Rsa1.0_03379.1_g00004.1, Rsa1.0_03452.1_g00002.1, Rsa1.0_03502.1_g00003.1, Rsa1.0_03605.1_g00002.1, Rsa1.0_03605.1_g00003.1, Rsa1.0_03616.1_g00001.1, Rsa1.0_03631.1_g00002.1, Rsa1.0_03631.1_g00003.1, Rsa1.0_03632.1_g00001.1, Rsa1.0_03632.1_g00002.1, Rsa1.0_03900.1_g00003.1, Rsa1.0_03932.1_g00004.1, Rsa1.0_04109.1_g00002.1, Rsa1.0_04109.1_g00003.1, Rsa1.0_04178.1_g00004.1, Rsa1.0_04387.1_g00002.1, Rsa1.0_04415.1_g00005.1, Rsa1.0_04588.1_g00005.1, Rsa1.0_04590.1_g00003.1, Rsa1.0_04636.1_g00002.1, Rsa1.0_04846.1_g00003.1,
Rsa1.0_04846.1_g00004.1, Rsa1.0_04863.1_g00003.1, Rsa1.0_05021.1_g00001.1, Rsa1.0_05021.1_g00002.1, Rsa1.0_05241.1_g00003.1, Rsa1.0_05653.1_g00004.1, Rsa1.0_06748.1_g00001.1
